Coenzyme F420 biosynthesis in Haloplanus rubicundus

Class: Cofactor biosynthesis. Proteins placed by automatic annotation (unreviewed entries).

Member: coenzyme F420-1:gamma-L-glutamate ligase (EC 6.3.2.34); coenzyme F420-0:L-glutamate ligase (EC 6.3.2.31). Genes: cofE (DU500_04155, A0A345E0H1)
  oxidized coenzyme F420-1 + GTP + L-glutamate = oxidized coenzyme F420-2 + GDP + phosphate + H(+) [RHEA:30523]
  oxidized coenzyme F420-0 + GTP + L-glutamate = oxidized coenzyme F420-1 + GDP + phosphate + H(+) [RHEA:30555]
Member: 2-phospho-L-lactate guanylyltransferase (EC 2.7.7.68). Genes: cofC (DU500_00005, A0A345EGT3)
  (2S)-2-phospholactate + GTP + H(+) = (2S)-lactyl-2-diphospho-5'-guanosine + diphosphate [RHEA:63424]
Member: 2-phospho-L-lactate transferase (EC 2.7.8.28). Genes: cofD (DU500_13495, A0A345E583)
  (2S)-lactyl-2-diphospho-5'-guanosine + 7,8-didemethyl-8-hydroxy-5-deazariboflavin = oxidized coenzyme F420-0 + GMP + H(+) [RHEA:63444]
Other members. Genes: DU500_08270 (A0A345E2J3)
